L-proline degradation into L-glutamate in Nonomuraea phyllanthi

Class: Amino-acid degradation. Proteins placed by automatic annotation (unreviewed entries).

Sub-pathway: L-glutamate from L-proline
Step 1 of 2: proline dehydrogenase (EC 1.5.5.2). Genes: FH608_036790 (A0A5C4VUY4), FH608_036200 (A0A5C4VVZ9)
  L-proline + a quinone = (S)-1-pyrroline-5-carboxylate + a quinol + H(+) [RHEA:23784]
Step 2 of 2: L-glutamate gamma-semialdehyde dehydrogenase (EC 1.2.1.88). Genes: pruA (FH608_036795, A0A5C4VT52)
  L-glutamate 5-semialdehyde + NAD(+) + H2O = L-glutamate + NADH + 2 H(+) [RHEA:30235]
